Oxidative phosphorylation - Rhizobium croatiense
KEGG pathway rct00190
Organism: Rhizobium croatiense (Prokaryotes > Bacteria > Alphaproteobacteria > Rhizobium)
Derived from the reference map by orthology, which does not show that the pathway is active here.
Class: Metabolism > Energy metabolism

## Reactions
Succinate + Quinone => Fumarate + Hydroquinone. Quinone + Succinate <=> Hydroquinone + Fumarate (R02164, EC 1.3.5.1). Catalysed by succinate dehydrogenase flavoprotein subunit: sdhA (PYR68_18470); succinate dehydrogenase iron-sulfur subunit: PYR68_18465; succinate dehydrogenase cytochrome b subunit: sdhC (PYR68_18480); succinate dehydrogenase membrane anchor subunit: sdhD (PYR68_18475).
Ubiquinone + NADH + H+ => Ubiquinol + NAD+. Ubiquinone + NADH + H+ + 4 H+ <=> Ubiquinol + NAD+ + 4 H+ (R11945, EC 7.1.1.2). Catalysed by NADH-quinone oxidoreductase subunit A: PYR68_06310, PYR68_15325; NADH-quinone oxidoreductase subunit B: PYR68_06315, PYR68_15330; NADH-quinone oxidoreductase subunit C: PYR68_06320, PYR68_15335; NADH-quinone oxidoreductase subunit D: PYR68_06330, nuoD (PYR68_15340); NADH-quinone oxidoreductase subunit E: PYR68_06340, PYR68_06350, nuoE (PYR68_15345); NADH-quinone oxidoreductase subunit F: nuoF (PYR68_06345), nuoF (PYR68_15350); NADH-quinone oxidoreductase subunit G: nuoG (PYR68_06355), nuoG (PYR68_15355); NADH-quinone oxidoreductase subunit H: nuoH (PYR68_06360), nuoH (PYR68_15370); NADH-quinone oxidoreductase subunit I: nuoI (PYR68_06365), PYR68_15365; NADH-quinone oxidoreductase subunit J: PYR68_06370, PYR68_15290; NADH-quinone oxidoreductase subunit K: nuoK (PYR68_06375), nuoK (PYR68_15295); NADH-quinone oxidoreductase subunit L: nuoL (PYR68_06380); NADH-quinone oxidoreductase subunit M: PYR68_06385, PYR68_15315; NADH-quinone oxidoreductase subunit N: nuoN (PYR68_06390), PYR68_15320.

## Other genes on the map
PYR68_12215: NAD(P)/FAD-dependent oxidoreductase [K03885; EC 1.6.5.9]
petA (PYR68_13580): ubiquinol-cytochrome c reductase iron-sulfur subunit [K00411; EC 7.1.1.8]
PYR68_13575: cytochrome b N-terminal domain-containing protein [K00412]
PYR68_13570: cytochrome c1 [K00413]
PYR68_03015: heme o synthase [K02257; EC 2.5.1.141]
PYR68_11535: cytochrome C oxidase subunit IV family protein [K02277; EC 7.1.1.9]
PYR68_03030: cytochrome c oxidase subunit 3 [K02276; EC 7.1.1.9]
PYR68_11540: heme-copper oxidase subunit III family protein [K02276; EC 7.1.1.9]
PYR68_11545: cytochrome c oxidase subunit 3 [K02276; EC 7.1.1.9]
ctaD (PYR68_03010): cytochrome c oxidase subunit I [K02274; EC 7.1.1.9]
ctaD (PYR68_11550): cytochrome c oxidase subunit I [K02274; EC 7.1.1.9]
coxB (PYR68_03005): cytochrome c oxidase subunit II [K02275; EC 7.1.1.9]
PYR68_11555: cytochrome c oxidase subunit II [K02275; EC 7.1.1.9]
PYR68_03025: cytochrome c oxidase assembly protein [K02258]
PYR68_06135: COX15/CtaA family protein [K02259; EC 1.17.99.9]
PYR68_11560: cytochrome c family protein [K08738]
PYR68_20420: cytochrome c family protein [K08738]
atpA (PYR68_18295): F0F1 ATP synthase subunit alpha [K02111; EC 7.1.2.2, 7.2.2.1]
atpD (PYR68_18285): F0F1 ATP synthase subunit beta [K02112; EC 7.1.2.2, 7.2.2.1]
PYR68_18290: F0F1 ATP synthase subunit gamma [K02115]
PYR68_18300: F0F1 ATP synthase subunit delta [K02113]
PYR68_18275: F0F1 ATP synthase subunit epsilon [K02114]
PYR68_02580: F0F1 ATP synthase subunit A [K02108]
PYR68_02590: F0F1 ATP synthase subunit B [K02109]
PYR68_02595: F0F1 ATP synthase subunit B [K02109]
PYR68_02585: F0F1 ATP synthase subunit C [K02110]
ppa (PYR68_18560): inorganic diphosphatase [K01507; EC 3.6.1.1]
PYR68_05750: RNA degradosome polyphosphate kinase [K00937; EC 2.7.4.1]
ppk2 (PYR68_00915): polyphosphate kinase 2 [K22468; EC 2.7.4.34]

## Modules complete in this genome
NADH:quinone oxidoreductase, prokaryotes (M00144)
Succinate dehydrogenase, prokaryotes (M00149)
Cytochrome bc1 complex respiratory unit (M00151)
Cytochrome c oxidase, prokaryotes (M00155)
F-type ATPase, prokaryotes and chloroplasts (M00157)
